Organism: Capsicum annuum
Source: MapMan bin assignment (PLAZA 5.0)

Genes assigned to this bin (1):
- CAN.G1415.23

MapMan bin: Protein translocation > nucleus > nucleocytoplasmic transport > cargo receptor activities > export karyopherin (XPO2)
Identifier: 23.5.1.2.10
Parent bin: Protein translocation > nucleus > nucleocytoplasmic transport > cargo receptor activities
